Peptidyl-diphthamide biosynthesis in Physcomitrium patens

Class: Protein modification. Proteins placed by automatic annotation (unreviewed entries).

Member: 2-(3-amino-3-carboxypropyl)histidine synthase (EC 2.5.1.108). Genes: LOC112292317 (A0A2K1JEB0)
  L-histidyl-[translation elongation factor 2] + S-adenosyl-L-methionine = 2-[(3S)-amino-3-carboxypropyl]-L-histidyl-[translation elongation factor 2] + S-methyl-5'-thioadenosine + H(+) [RHEA:36783]
Member: diphthine methyl ester synthase (EC 2.1.1.314). Genes: LOC112277156 (A9TVZ2)
  2-[(3S)-amino-3-carboxypropyl]-L-histidyl-[translation elongation factor 2] + 4 S-adenosyl-L-methionine = diphthine methyl ester-[translation elongation factor 2] + 4 S-adenosyl-L-homocysteine + 3 H(+) [RHEA:42652]
Other members. Genes: LOC112285352 (A0A2K1K659)
